N-glycan degradation in Pochonia chlamydosporia 170

Class: Glycan metabolism. Proteins placed by automatic annotation (unreviewed entries).

Other members. Genes: VFPPC_15461 (A0A179FVJ7)
